Organism: Paenibacillus etheri. Proteins placed by automatic annotation (unreviewed entries).

Member: acyl phosphate:glycerol-3-phosphate acyltransferase (EC 2.3.1.275). Genes: plsY (UQ64_09980, A0A0W1B102)
  an acyl phosphate + sn-glycerol 3-phosphate = a 1-acyl-sn-glycero-3-phosphate + phosphate [RHEA:34075]
Member: phosphate acyltransferase (EC 2.3.1.274). Genes: plsX (UQ64_17110, A0A0W1AXZ4)
  a fatty acyl-[ACP] + phosphate = an acyl phosphate + holo-[ACP] [RHEA:42292]

Pathway: phospholipid metabolism (lipid metabolism) in Paenibacillus etheri.
